AMP biosynthesis via salvage pathway in Planococcus maritimus

Class: Purine metabolism. Proteins placed by automatic annotation (unreviewed entries).

Sub-pathway: AMP from ADP
Step 1 of 1: adenylate kinase (EC 2.7.4.3). Genes: adk (H1Q58_00775, A0A7D7RHS0)
  AMP + ATP = 2 ADP [RHEA:12973]

Sub-pathway: AMP from adenine
Step 1 of 1: adenine phosphoribosyltransferase (EC 2.4.2.7). Genes: apt (H1Q58_07140, A0A7D7MKC2)
  AMP + diphosphate = 5-phospho-alpha-D-ribose 1-diphosphate + adenine [RHEA:16609]
